Dimethylallyl diphosphate biosynthesis in Paenibacillus borealis

Class: Isoprenoid biosynthesis. Proteins placed by automatic annotation (unreviewed entries).

Sub-pathway: dimethylallyl diphosphate from (2E)-4-hydroxy-3-methylbutenyl diphosphate
Step 1 of 1: 4-hydroxy-3-methylbut-2-enyl diphosphate reductase (EC 1.17.7.4). Genes: ispH (PBOR_10680, A0A089MLE4)
  isopentenyl diphosphate + 2 oxidized [2Fe-2S]-[ferredoxin] + H2O = (2E)-4-hydroxy-3-methylbut-2-enyl diphosphate + 2 reduced [2Fe-2S]-[ferredoxin] + 2 H(+) [RHEA:24488]
  dimethylallyl diphosphate + 2 oxidized [2Fe-2S]-[ferredoxin] + H2O = (2E)-4-hydroxy-3-methylbut-2-enyl diphosphate + 2 reduced [2Fe-2S]-[ferredoxin] + 2 H(+) [RHEA:24825]
